Organism: Exophiala xenobiotica. Proteins placed by automatic annotation (unreviewed entries).

Sub-pathway: (R)-lactate from methylglyoxal
Step 2 of 2: hydroxyacylglutathione hydrolase (EC 3.1.2.6). Genes: PV05_00309 (A0A0D2DCS3)
  an S-(2-hydroxyacyl)glutathione + H2O = a 2-hydroxy carboxylate + glutathione + H(+) [RHEA:21864]

Not placed at a step:
Other members. Genes: PV05_04027 (A0A0D2EY02)

Pathway: methylglyoxal degradation (secondary metabolite metabolism) in Exophiala xenobiotica.
